Organism: Apibacter muscae. Proteins placed by automatic annotation (unreviewed entries).

Sub-pathway: pyridoxine 5'-phosphate from D-erythrose 4-phosphate
Step 3 of 5: phosphoserine transaminase (EC 2.6.1.52). Genes: serC (ETU09_09250, A0A563D9E6)
  O-phospho-L-serine + 2-oxoglutarate = 3-phosphooxypyruvate + L-glutamate [RHEA:14329]
  4-(phosphooxy)-L-threonine + 2-oxoglutarate = (R)-3-hydroxy-2-oxo-4-phosphooxybutanoate + L-glutamate [RHEA:16573]

Pathway: pyridoxine 5'-phosphate biosynthesis (cofactor biosynthesis) in Apibacter muscae.
